Organism: cyanobacterium endosymbiont of Epithemia turgida, genome GCF_000829235.1 (Cyanobacteriota); 4 of 6 orthologous groups of one pathway present.

- GlnA, Glutamine synthetase (COG0174; EC 6.3.1.2): ETSB_RS07480 (WP_044107214.1, 473 aa)
- GltB1, Glutamate synthase domain 1 (COG0067; EC 1.4.1.13): ETSB_RS04465 (WP_044106559.1, 1554 aa)
- GltB2, Glutamate synthase domain 2 (COG0069; EC 1.4.1.13): ETSB_RS04465 (WP_044106559.1, 1554 aa)
- GltB3, Glutamate synthase domain 3 (COG0070; EC 1.4.1.13): ETSB_RS04465 (WP_044106559.1, 1554 aa)
Not found in this genome: GdhA (COG0334), GltD (COG0493)

Pathway or system: Glutamine biosynthesis.
